Organism: Medicago truncatula
Source: MtruncatulaCyc table of 20230103 (computationally predicted pathway/genome database)

Steps:
1. 1,2-dihydroxy-5-(methylsulfanyl)pent-1-en-3-one + dioxygen => H+ + 3-(methylsulfanyl)propanoate + formate + carbon monoxide (EC 1.13.11.53)
   enzyme: 1,2-dihydroxy-5-(methylthio)pent-1-en-3-one:oxygen oxidoreductase (formate- and CO-forming), encoded by MtrunA17_Chr1g0204751

Genes (1): MtrunA17_Chr1g0204751

Pathway name: 3-methylthiopropanoate biosynthesis

Identifier: PWY-5389
Synonyms: methylthiopropionate biosynthesis
Pathway class: Sulfur-Containing Secondary Compound Biosynthesis
Evidence in the reference record: computational

Summary (from the reference record of this pathway):
General Background 3-Methylthiopropionate is produced by several routes: (i) catabolism of methionine [PMID 479166], (ii) demethylation of dimethylsulfoniopropionate in bacteria [PMID 8899985] or (iii) a shunt route of the methylthiopropionate biosynthesis. In the latter route, represented here, 1,2-dihydroxy-3-keto-5-methylthiopentene is oxidized to formate and 3-methylthioproprionate. The purpose of this shunt route, also known as the off-pathway reaction of methionine salvage, is yet unknown; it has been postulated that it might provide a mechanism for regulating methionine levels in vivo [PMID 11371200]. This Pathway in Plants: In plants, the production of 3-methylthiopropionate remains uncertain. Indeed, this compound is cytotoxic to plant cells and has been reported in leaves of cassava infected by Xanthomonas campestris as a blight-inducing toxin. and is produced by phytopathogens and by soil-organisms for which it is described as an antimicrobial substance that also affects the growth of plant seedlings [PMID 12715879]. Key Notes on the plant Enzymes: The enzyme responsible for the formation of 3-S-methylmercaptopropionate is acireductone dioxygenase. This enzyme has been found in a number of species and has been shown to be involved in the catalysis of two reactions: the Fe2+-dependent conversion of 1,2-dihydroxy-5-(methylthio)pent-1-en-3-one into 2-oxo-4-methylthiobutanoate (EC 1.13.11.53) and the Ni2+-dependent conversion of the same substrate into 3-S-methylmercaptopropionate (EC 1.13.11.54) [PMID 16989860]. This enzyme has been characterized for Klebsiella pneumoniae (see acireductone dioxygenase [Ni(II)-requiring]) and in rice. The latter was shown to catalyze mostly the Fe2+-acireductone dioxygenase step. Indeed, this enzyme appears to have a preference for Fe2+ rather than Ni2+ suggesting it might be involved mostly in the methionine salvage I (bacteria and plants) rather than the shunt pathway producing the cytotoxic compound 3-S-methylthiopropionate [PMID 16297065].
